Organism: Leptospira brenneri. Proteins placed by automatic annotation (unreviewed entries).

Sub-pathway: 7,8-dihydrofolate from 2-amino-4-hydroxy-6-hydroxymethyl-7,8-dihydropteridine diphosphate and 4-aminobenzoate
Step 1 of 2: dihydropteroate synthase (EC 2.5.1.15). Genes: folP (EHQ30_04720, A0A5F1ZA85)
  (7,8-dihydropterin-6-yl)methyl diphosphate + 4-aminobenzoate = 7,8-dihydropteroate + diphosphate [RHEA:19949]

Not placed at a step:
Other members. Genes: folK (EHQ30_07140, A0A2M9Y401)

Pathway: tetrahydrofolate biosynthesis (cofactor biosynthesis) in Leptospira brenneri.
